EMBL GEMs Acinetobacter marinus ANC 3699: Glycine and Serine Metabolism
Organism: Acinetobacter marinus ANC 3699
8 reactions and 9 genes.
The model file names no subsystems; reactions are grouped by the subsystem or pathway that their identifiers have in BiGG, VMH, KEGG or MetaCyc, so a group may be only a fragment of its pathway.

1. D-serine dehydrogenase (DSERDHr)
   NADP+ + D-Serine ⇌ 2-Aminomalonate semialdehyde + H+ + NADPH  (cytosol)
   Genes: WP_092617643.1

2. L-serine dehydrogenase (LSERDHr), EC 1.1.1.276
   NADP+ + L-Serine ⇌ 2-Aminomalonate semialdehyde + H+ + NADPH  (cytosol)
   Genes: WP_092617643.1

3. Phosphoglycerate dehydrogenase (PGCD), EC 1.1.1.95
   3-Phospho-D-glycerate + NAD+ → 3-Phosphohydroxypyruvate + H+ + NADH  (cytosol)
   Genes: WP_092616445.1

4. Phosphoserine transaminase (PSERT), EC 2.6.1.52
   3-Phosphohydroxypyruvate + L-Glutamate → 2-Oxoglutarate + O-Phospho-L-serine  (cytosol)
   Genes: WP_092619343.1

5. Phosphoserine phosphatase (L-serine) (PSP_L), EC 3.1.3.3
   H2O + O-Phospho-L-serine → Phosphate + L-Serine  (cytosol)
   Genes: WP_092616798.1 or WP_092620132.1 or WP_092621405.1

6. Glycine hydroxymethyltransferase, reversible (GHMT2r), EC 2.1.2.1
   L-Serine + 5,6,7,8-Tetrahydrofolate ⇌ Glycine + H2O + 5,10-Methylenetetrahydrofolate  (cytosol)
   Genes: WP_092614261.1

7. Glycine C-acetyltransferase (GLYAT), EC 2.3.1.37
   Acetyl-CoA + Glycine ⇌ L-2-Amino-3-oxobutanoate + CoA  (cytosol)
   Genes: WP_092619273.1

8. L-serine deaminase (SERD_L), EC 4.3.1.19
   L-Serine → Ammonium + Pyruvate  (cytosol)
   Genes: WP_092617848.1